Ribosome 30S subunit in Alkalibacter rhizosphaerae ES005

Genome GCF_017352215.1 (Clostridia); 21 of 21 orthologous groups present.

- RpsA, Ribosomal protein S1 (COG0539): J0B03_RS02135 (WP_207300241.1, 671 aa)
- RpsB, Ribosomal protein S2 (COG0052): J0B03_RS01040 (WP_207300048.1, 246 aa)
- RpsC, Ribosomal protein S3 (COG0092): J0B03_RS06455 (WP_207298828.1, 217 aa)
- RpsD, Ribosomal protein S4 or related protein (COG0522): J0B03_RS06345 (WP_207298808.1, 208 aa)
- RpsE, Ribosomal protein S5 (COG0098): J0B03_RS06400 (WP_207298818.1, 168 aa)
- RpsF, Ribosomal protein S6 (COG0360): J0B03_RS06915 (WP_207298909.1, 95 aa)
- RpsG, Ribosomal protein S7 (COG0049): J0B03_RS06505 (WP_207298836.1, 156 aa)
- RpsH, Ribosomal protein S8 (COG0096): J0B03_RS06415 (WP_207298821.1, 132 aa)
- RpsI, Ribosomal protein S9 (COG0103): J0B03_RS06305 (WP_207298800.1, 130 aa)
- RpsJ, Ribosomal protein S10 (COG0051): J0B03_RS06490 (WP_195682016.1, 102 aa)
- RpsK, Ribosomal protein S11 (COG0100): J0B03_RS06350 (WP_207298809.1, 131 aa)
- RpsL, Ribosomal protein S12 (COG0048): J0B03_RS06510 (WP_207298837.1, 125 aa)
- RpsM, Ribosomal protein S13 (COG0099): J0B03_RS06355 (WP_207298810.1, 121 aa)
- RpsN, Ribosomal protein S14 (COG0199): J0B03_RS06420 (WP_207298822.1, 61 aa)
- RpsO, Ribosomal protein S15P/S13E (COG0184): J0B03_RS00475 (WP_207299945.1, 89 aa)
- RpsP, Ribosomal protein S16 (COG0228): J0B03_RS01115 (WP_207300063.1, 81 aa)
- RpsQ, Ribosomal protein S17 (COG0186): J0B03_RS06440 (WP_207298825.1, 84 aa)
- RpsR, Ribosomal protein S18 (COG0238): J0B03_RS06905 (WP_207298907.1, 75 aa)
- RpsS, Ribosomal protein S19 (COG0185): J0B03_RS06465 (WP_207298830.1, 92 aa)
- RpsT, Ribosomal protein S20 (COG0268): J0B03_RS11200 (WP_207299682.1, 86 aa)
- RpsU, Ribosomal protein S21 (COG0828): J0B03_RS11465 (WP_195682878.1, 60 aa)
